Riboflavin biosynthesis in Acinetobacter tjernbergiae DSM 14971 = CIP 107465

Class: Cofactor biosynthesis. Proteins placed by automatic annotation (unreviewed entries).

Sub-pathway: 2-hydroxy-3-oxobutyl phosphate from D-ribulose 5-phosphate
Step 1 of 1: 3,4-dihydroxy-2-butanone-4-phosphate synthase (EC 4.1.99.12). Genes: ribB (F990_02190, V2UYD4), ribB (F990_01664, V2V4H4)
  D-ribulose 5-phosphate = (2S)-2-hydroxy-3-oxobutyl phosphate + formate + H(+) [RHEA:18457]

Sub-pathway: 5-amino-6-(D-ribitylamino)uracil from GTP
Step 1 of 4: GTP cyclohydrolase II (EC 3.5.4.25). Genes: ribA (F990_02974, V2UVR3)
  GTP + 4 H2O = 2,5-diamino-6-hydroxy-4-(5-phosphoribosylamino)-pyrimidine + formate + 2 phosphate + 3 H(+) [RHEA:23704]
Step 2 of 4: diaminohydroxyphosphoribosylaminopyrimidine deaminase (EC 3.5.4.26); 5-amino-6-(5-phosphoribosylamino)uracil reductase (EC 1.1.1.193). Genes: F990_01546 (V2V0Y0)
  2,5-diamino-6-hydroxy-4-(5-phosphoribosylamino)-pyrimidine + H2O + H(+) = 5-amino-6-(5-phospho-D-ribosylamino)uracil + NH4(+) [RHEA:21868]
  5-amino-6-(5-phospho-D-ribitylamino)uracil + NADP(+) = 5-amino-6-(5-phospho-D-ribosylamino)uracil + NADPH + H(+) [RHEA:17845]

Sub-pathway: riboflavin from 2-hydroxy-3-oxobutyl phosphate and 5-amino-6-(D-ribitylamino)uracil
Step 1 of 2: 6,7-dimethyl-8-ribityllumazine synthase (EC 2.5.1.78). Genes: ribH (F990_01663, V2W720)
  (2S)-2-hydroxy-3-oxobutyl phosphate + 5-amino-6-(D-ribitylamino)uracil = 6,7-dimethyl-8-(1-D-ribityl)lumazine + phosphate + 2 H2O + H(+) [RHEA:26152]
